L-tryptophan biosynthesis in Kangiella spongicola

Class: Amino-acid biosynthesis. Proteins placed by automatic annotation (unreviewed entries).

Sub-pathway: L-tryptophan from chorismate
Step 2 of 5: anthranilate phosphoribosyltransferase (EC 2.4.2.18). Genes: trpD (DL796_05800, A0A318D507)
  N-(5-phospho-beta-D-ribosyl)anthranilate + diphosphate = 5-phospho-alpha-D-ribose 1-diphosphate + anthranilate [RHEA:11768]
Step 4 of 5: indole-3-glycerol-phosphate synthase (EC 4.1.1.48); phosphoribosylanthranilate isomerase (EC 5.3.1.24). Genes: trpF (DL796_05795, A0A318D702)
  1-(2-carboxyphenylamino)-1-deoxy-D-ribulose 5-phosphate + H(+) = (1S,2R)-1-C-(indol-3-yl)glycerol 3-phosphate + CO2 + H2O [RHEA:23476]
  N-(5-phospho-beta-D-ribosyl)anthranilate = 1-(2-carboxyphenylamino)-1-deoxy-D-ribulose 5-phosphate [RHEA:21540]
Step 5 of 5: tryptophan synthase (EC 4.2.1.20). Genes: trpA (DL796_05785, A0A318D160), trpB (DL796_05790, A0A318D2B9)
  (1S,2R)-1-C-(indol-3-yl)glycerol 3-phosphate + L-serine = D-glyceraldehyde 3-phosphate + L-tryptophan + H2O [RHEA:10532]
